Flavobacterium_sp__S1_bc01__testmultiplegenomes_RAST_fbamodel_SEED_model (TheMEMOLab/SalmonMicrobialGenomeAtlas_SMGA): Exchange and demand reactions
Organism: Flavobacterium sp. S1
76 reactions.

Boundary reactions, extracellular_0, both ways: H+; Nitrite; Pb; ARSENOBETAINE; PPi; Cd2+; Cbl; L-Glutamate; Na+; Cu2+; Cys-Gly; NH3; Xanthosine; K+; Nicotinamide ribonucleotide; Glycerol; Phosphate; Xylose; Mg; Fe2+; fe3; BET; Mn2+; Co2+; Cl-; Hg2+; Nitrate; Sulfate; O2; Vitamin B12; Choline; Methanol; Calomide; Ala-Ala; Enterobactin; Fe-enterochlin; CO2; Methane; H2; H2O; L-Alanine; Spermidine; L-Threonine; PAN; L-Serine; Heme; L-Isoleucine; L-Histidine; L-Lysine; Niacin; L-Methionine; L-Tyrosine; Glycine; L-Tryptophan; L-Valine; S-Adenosyl-L-methionine; L-Cysteine; L-Aspartate; L-Glutamine; Pyridoxal; Folate; L-Asparagine; L-Leucine; L-Phenylalanine; Thiamin; Riboflavin; Putrescine; L-Arginine; BIOT; L-Proline; D-Glucose; Ca2+; Zn2+; 1,2-Diacyl-sn-glycerol dioctadecanoyl.
Boundary reactions, cytosol_0, both ways: S-Adenosyl-4-methylthio-2-oxobutanoate; Biomass.